D-alanine biosynthesis in Metabacillus lacus

Class: Amino-acid biosynthesis. Proteins placed by automatic annotation (unreviewed entries).

Sub-pathway: D-alanine from L-alanine
Step 1 of 1: alanine racemase (EC 5.1.1.1). Genes: alr (GJU40_07945, A0A7X2IYE3)
  L-alanine = D-alanine [RHEA:20249]
